beta-Alanine metabolism - Esox lucius (northern pike)
KEGG pathway els00410
Organism: Esox lucius (northern pike) (Eukaryotes > Animals > Fishes > other Teleostei)
Derived from the reference map by orthology, which does not show that the pathway is active here.
Class: Metabolism > Metabolism of other amino acids

Pyrimidine degradation, uracil => beta-alanine, thymine => 3-aminoisobutanoate (module M00046, complete in this genome):
(1) Uracil <=> 5,6-Dihydrouracil. 5,6-Dihydrouracil + NADP+ <=> Uracil + NADPH + H+ (R00978, EC 1.3.1.2). Catalysed by dihydropyrimidine dehydrogenase (NADP+): dpyda.1 (105022585).
(2) 5,6-Dihydrouracil <=> 3-Ureidopropionate. 5,6-Dihydrouracil + H2O <=> 3-Ureidopropionate (R02269, EC 3.5.2.2). Catalysed by dihydropyrimidinase: dpys (105019218).
(3) 3-Ureidopropionate <=> beta-Alanine. 3-Ureidopropionate + H2O <=> beta-Alanine + CO2 + Ammonia (R00905, EC 3.5.1.6). Catalysed by beta-ureidopropionase: upb1 (105014180).
(4) New starting compound: Thymine => (R)-5,6-Dihydrothymine. (R)-5,6-Dihydrothymine + NADP+ <=> Thymine + NADPH + H+ (R01415, EC 1.3.1.2). Catalysed by dihydropyrimidine dehydrogenase (NADP+): dpyda.1.
(5) (R)-5,6-Dihydrothymine => (R)-3-Ureidoisobutyrate. (R)-5,6-Dihydrothymine + H2O <=> (R)-3-Ureidoisobutyrate (R03055, EC 3.5.2.2). Catalysed by dihydropyrimidinase: dpys.
(6) (R)-3-Ureidoisobutyrate => (R)-3-Amino-2-methylpropanoate. (R)-3-Ureidoisobutyrate + H2O <=> (R)-3-Amino-2-methylpropanoate + CO2 + Ammonia (R04666, EC 3.5.1.6). Catalysed by beta-ureidopropionase: upb1.

Malonate semialdehyde pathway, propanoyl-CoA => acetyl-CoA (module M00013, partly present):
(1) Propanoyl-CoA <=> Propenoyl-CoA. Electron-transferring flavoprotein + Propanoyl-CoA <=> Reduced electron-transferring flavoprotein + Propenoyl-CoA (R04432, EC 1.3.8.1). Catalysed by butyryl-CoA dehydrogenase: acads (105015217). Alternatively: Propanoyl-CoA + Oxygen <=> Propenoyl-CoA + Hydrogen peroxide (R12356, EC 1.3.3.6). Catalysed by acyl-CoA oxidase: acox1 (105021629), acox3 (105027197).
(2) Propenoyl-CoA <=> 3-Hydroxypropionyl-CoA. 3-Hydroxypropionyl-CoA <=> Propenoyl-CoA + H2O (R03045, EC 4.2.1.17). Catalysed by enoyl-CoA hydratase: echs1 (105010688); enoyl-CoA hydratase / 3-hydroxyacyl-CoA dehydrogenase / 3,2-trans-enoyl-CoA isomerase: ehhadh (105029884); enoyl-CoA hydratase / long-chain 3-hydroxyacyl-CoA dehydrogenase: hadhab (105026863).
(3) 3-Hydroxypropionyl-CoA <=> 3-Hydroxypropanoate. 3-Hydroxypropanoate + CoA <=> 3-Hydroxypropionyl-CoA + H2O (R03158, EC 3.1.2.4). Catalysed by 3-hydroxyisobutyryl-CoA hydrolase: hibch (105016168).
(4) 3-Hydroxypropanoate <=> 3-Oxopropanoate. Reaction R01608. No gene is listed for this step.
(5) 3-Oxopropanoate => Acetyl-CoA. 3-Oxopropanoate + CoA + NAD+ <=> Acetyl-CoA + CO2 + NADH + H+ (R00705, EC 1.2.1.18, 1.2.1.27). Catalysed by malonate-semialdehyde dehydrogenase (acetylating) / methylmalonate-semialdehyde dehydrogenase: aldh6a1 (105026439), 105017535. Alternatively: 3-Oxopropanoate + CoA + NADP+ <=> Acetyl-CoA + CO2 + NADPH + H+ (R00706, EC 1.2.1.18). Catalysed by malonate-semialdehyde dehydrogenase (acetylating) / methylmalonate-semialdehyde dehydrogenase: aldh6a1, 105017535.

Further reactions:
  beta-Alanine <=> 3-Oxopropanoate. beta-Alanine + 2-Oxoglutarate <=> 3-Oxopropanoate + L-Glutamate (R00908, EC 2.6.1.19). Catalysed by 4-aminobutyrate aminotransferase / (S)-3-amino-2-methylpropionate transaminase: abat (105013479).
  beta-Alanine <=> beta-Alanyl-L-lysine. ATP + L-Lysine + beta-Alanine <=> ADP + Orthophosphate + beta-Alanyl-L-lysine (R00910, EC 6.3.2.11). Catalysed by carnosine synthase: carns1 (105025204).
  beta-Alanine => beta-Alanyl-L-arginine. ATP + L-Arginine + beta-Alanine <=> ADP + Orthophosphate + beta-Alanyl-L-arginine (R00912, EC 6.3.2.11). Catalysed by carnosine synthase: carns1.
  beta-Alanine => Carnosine. ATP + L-Histidine + beta-Alanine <=> ADP + Orthophosphate + Carnosine (R01164, EC 6.3.2.11). Catalysed by carnosine synthase: carns1.
  Carnosine => beta-Alanine + L-Histidine. Carnosine + H2O <=> beta-Alanine + L-Histidine (R01166, EC 3.4.13.18, 3.4.13.20). Catalysed by beta-Ala-His dipeptidase: 105019194; cytosolic nonspecific dipeptidase: cndp2 (105012659), 105019195.
  beta-Alanine => beta-Alanyl-N(pi)-methyl-L-histidine. ATP + N(pi)-Methyl-L-histidine + beta-Alanine <=> ADP + Orthophosphate + beta-Alanyl-N(pi)-methyl-L-histidine (R03286, EC 6.3.2.11). Catalysed by carnosine synthase: carns1.
  beta-Alanyl-N(pi)-methyl-L-histidine => beta-Alanine. beta-Alanyl-N(pi)-methyl-L-histidine + H2O <=> beta-Alanine + N(pi)-Methyl-L-histidine (R03288, EC 3.4.13.20). Catalysed by beta-Ala-His dipeptidase: 105019194.
  L-Aspartate => beta-Alanine. L-Aspartate <=> beta-Alanine + CO2 (R00489, EC 4.1.1.11, 4.1.1.15). Catalysed by glutamate decarboxylase: 105020320, gad1 (105022482), gad3 (105022713); sulfinoalanine decarboxylase / aspartate 1-decarboxylase: gadl1 (105023488), csad (105010719).
  Malonyl-CoA => Acetyl-CoA. Malonyl-CoA <=> Acetyl-CoA + CO2 (R00233, EC 4.1.1.9). Catalysed by malonyl-CoA decarboxylase: mlycd (105018599).
  Spermine => Spermidine + 3-Aminopropanal. Spermine + Oxygen + H2O <=> Spermidine + 3-Aminopropanal + Hydrogen peroxide (R09076, EC 1.5.3.16). Catalysed by spermine oxidase: smox (105021076).
  3-Aminopropanal => beta-Alanine. 3-Aminopropanal + NAD+ + H2O <=> beta-Alanine + NADH + H+ (R00904, EC 1.2.1.3, 1.2.1.5). Catalysed by aldehyde dehydrogenase (NAD+): 105012201, 105012931, aldh2 (105019148), aldh3a2b (105027517), aldh16a1 (105031445); aldehyde dehydrogenase (NAD(P)+): aldh3b1 (105030765); aldehyde dehydrogenase family 9 member A1: aldh9a1b (105021913), aldh9a1 (105030670); aldehyde dehydrogenase family 7 member A1: aldh7a1 (105021749).
  4-Aminobutyraldehyde => 4-Aminobutanoate. 4-Aminobutyraldehyde + NAD+ + H2O <=> 4-Aminobutanoate + NADH + H+ (R02549, EC 1.2.1.3). Catalysed by aldehyde dehydrogenase (NAD+): 105012201, 105012931, aldh2, aldh3a2b, aldh16a1; aldehyde dehydrogenase family 9 member A1: aldh9a1b, aldh9a1; aldehyde dehydrogenase family 7 member A1: aldh7a1.
  1,3-Diaminopropane => 3-Aminopropanal. 1,3-Diaminopropane + Oxygen + H2O <=> 3-Aminopropanal + Ammonia + Hydrogen peroxide (R03139, EC 1.4.3.21). Catalysed by primary-amine oxidase: aoc2 (105027621).

Compounds on the reference map, across all species:
Acetyl-CoA; L-Aspartate; Malonyl-CoA; beta-Alanine; Propanoyl-CoA; Uracil; L-Histidine; 3-Oxopropanoate; Spermidine; 4-Aminobutanoate; Malonate; Carnosine; 5,6-Dihydrouracil; 4-Aminobutyraldehyde; Spermine; Propynoate; Pantothenate; Propenoyl-CoA; 1,3-Diaminopropane; 3-Hydroxypropanoate; N-Acetyl-beta-alanine; beta-Alanyl-N(pi)-methyl-L-histidine; beta-Alanyl-CoA; 3-Ureidopropionate; D-4'-Phosphopantothenate; Quinolinate; beta-Alanyl-L-arginine; beta-Alanyl-L-lysine; 3-Aminopropanal; 3-Hydroxypropionyl-CoA; beta-Nitropropanoate; 3-Aminopropiononitrile

Modules complete in this genome:
  Pyrimidine degradation, uracil => beta-alanine, thymine => 3-aminoisobutanoate (M00046)

Related pathways:
  Fatty acid biosynthesis; Pyrimidine metabolism; Alanine, aspartate and glutamate metabolism; Arginine and proline metabolism; Propanoate metabolism; Pantothenate and CoA biosynthesis
